Organism: Brachypodium distachyon
Source: BrachyCyc Gramene table (computationally predicted pathway/genome database)

Reactions in order:
1. 4 H2O + GTP => 3 H+ + 2 phosphate + 2,5-diamino-6-(5-phospho-D-ribosylamino)pyrimidin-4(3H)-one + formate (EC 3.5.4.25)
   enzyme: GTP cyclohydrolase II activity, encoded by BRADI3G46530, BRADI3G46520, BRADI2G23220
   enzyme: unnamed (annotated "phosphate metabolic process"), encoded by BRADI3G38570
2. 2,5-diamino-6-(5-phospho-D-ribosylamino)pyrimidin-4(3H)-one + NADH + H+ => 2,5-diamino-6-(5-phospho-D-ribitylamino)pyrimidin-4(3H)-one + NAD+ (EC 1.1.1.302)
   no enzyme is linked to this step in the database
3. H+ + 2,5-diamino-6-(5-phospho-D-ribitylamino)pyrimidin-4(3H)-one + H2O => 5-amino-6-(5-phospho-D-ribitylamino)uracil + ammonium (EC 3.5.4.26)
   no enzyme is linked to this step in the database
4. 5-amino-6-(5-phospho-D-ribitylamino)uracil + H2O => 5-amino-6-(D-ribitylamino)uracil + phosphate (EC 3.1.3.104)
   no enzyme is linked to this step in the database
5. D-ribulose 5-phosphate => H+ + formate + 1-deoxy-L-glycero-tetrulose 4-phosphate (EC 4.1.99.12)
   enzyme: GTP cyclohydrolase II activity, encoded by BRADI3G46530, BRADI3G46520, BRADI2G23220
   enzyme: unnamed (annotated "phosphate metabolic process"), encoded by BRADI3G38570
6. 5-amino-6-(D-ribitylamino)uracil + 1-deoxy-L-glycero-tetrulose 4-phosphate => H+ + 6,7-dimethyl-8-(1-D-ribityl)lumazine + phosphate + 2 H2O (EC 2.5.1.78)
   no enzyme is linked to this step in the database
   follows step 4
7. H+ + 2 6,7-dimethyl-8-(1-D-ribityl)lumazine => 5-amino-6-(D-ribitylamino)uracil + riboflavin (EC 2.5.1.9)
   enzyme: riboflavin synthase complex, encoded by BRADI3G48440, BRADI1G10780
8. ATP + riboflavin => FMN + ADP + H+ (EC 2.7.1.26)
   enzyme: unnamed (annotated "metabolic process"), encoded by BRADI3G38760, BRADI1G41820, BRADI3G18877, BRADI2G00817, BRADI3G13680, BRADI3G18890, BRADI1G64267, BRADI3G33880, BRADI4G38620, BRADI1G51860, BRADI3G38777
   enzyme: riboflavin kinase activity, encoded by BRADI2G50350, BRADI5G24050
   enzyme: ORF, encoded by BRADI3G18860
9. FMN + ATP + H+ <=> FAD + diphosphate (EC 2.7.7.2)
   enzyme: unnamed (annotated "metabolic process"), encoded by BRADI3G38760, BRADI1G41820, BRADI3G18877, BRADI2G00817, BRADI3G13680, BRADI3G18890, BRADI1G64267, BRADI3G33880, BRADI4G38620, BRADI1G51860, BRADI3G38777
   enzyme: ORF, encoded by BRADI3G18860
   enzyme: riboflavin kinase activity, encoded by BRADI5G24050
   enzyme: FMN adenylyltransferase activity, encoded by BRADI1G05116

Genes (21): BRADI3G46530, BRADI3G46520, BRADI3G38570, BRADI2G23220, BRADI3G48440, BRADI1G10780, BRADI3G38760, BRADI2G50350, BRADI1G41820, BRADI3G18877, BRADI3G18860, BRADI2G00817, BRADI5G24050, BRADI3G13680, BRADI3G18890, BRADI1G64267, BRADI3G33880, BRADI4G38620, BRADI1G51860, BRADI3G38777, BRADI1G05116

Pathway name: flavin biosynthesis III (eukaryotes)

Identifier: PWY-6168
Pathway class: Flavin Biosynthesis
Evidence in the reference record: computational
References: PMID 7559556, 9068650

Summary (from the reference record of this pathway):
riboflavin is the precursor for the essential flavin cofactors FMN and FAD, which are used in a wide variety of redox reactions. Riboflavin is also known as vitamin B2, because it is an essential nutrient and can not be synthesized by mammals.

The biosynthesis of one riboflavin molecule requires one molecule of GTP and two molecules of D-ribulose 5-phosphate as substrates. The imidazole ring of GTP is hydrolytically opened, yielding a 4, 5-diaminopyrimidine which is converted to 5-amino-6-(D-ribitylamino)uracil by a sequence of deamination, side chain reduction and dephosphorylation. Condensation of 5-amino-6-(D-ribitylamino)uracil with 1-deoxy-L-glycero-tetrulose 4-phosphate obtained from D-ribulose 5-phosphate results in the formation of 6,7-dimethyl-8-(1-D-ribityl)lumazine. Dismutation of the lumazine derivative yields riboflavin and 5-amino-6-(D-ribitylamino)uracil, which is recycled in the pathway [PMID 10940330].

The fungal riboflavin biosynthesis pathway and its enzymes are well understood, with the exception of the enzyme catalyzing the dephosphorylation of 5-amino-6-(5-phospho-D-ribitylamino)uracil. This enzyme has not been isolated, and it has been suggested that the reaction may be catalyzed by a phosphatase of broad substrate specificity.

Unlike the bacterial enzymes, many of which are bifunctional and catalyze more than one reaction in the pathway, all of the yeast enzymes are monofunctional, each catalyzing a single pathway reaction.

Different variations of the pathway are found in the different kingdoms of life. A main difference between the fungal and bacterial/plant pathways (see flavin biosynthesis I (bacteria and plants)) is in the order in which two of the enzymes act. Two enzymatic steps are required to convert 2,5-diamino-6-(5-phospho-D-ribosylamino)pyrimidin-4(3H)-one to 5-amino-6-(5-phospho-D-ribitylamino)uracil - a demaination and a reduction. In bacteria and plants, the deaminase acts first, followed by the reductase (although both steps are catalyzed by a single bifunctional enzyme in some organisms), while in fungi the reductase acts first, followed by the deaminase.

The archaeal pathway also differs in several steps (see flavin biosynthesis II (archaea)).
